EMBL GEMs Mucilaginibacter paludis DSM 18603: Arginine and proline metabolism
Organism: Mucilaginibacter paludis DSM 18603
25 reactions and 21 genes.
The model file names no subsystems; reactions are grouped by the subsystem or pathway that their identifiers have in BiGG, VMH, KEGG or MetaCyc, so a group may be only a fragment of its pathway.

1. 4-aminobutyrate transaminase (ABTA), EC 2.6.1.19
   4-Aminobutanoate + 2-Oxoglutarate -> L-Glutamate + Succinic semialdehyde  (cytosol)
   Genes: WP_008511297.1 or WP_008512192.1

2. N-acetylglutamate synthase (ACGS), EC 2.3.1.1
   Acetyl-CoA + L-Glutamate -> N-Acetyl-L-glutamate + CoA + H+  (cytosol)

3. Acetylglutamate kinase (ACGK), EC 2.7.2.8
   N-Acetyl-L-glutamate + ATP -> N-Acetyl-L-glutamyl 5-phosphate + ADP  (cytosol)
   Genes: WP_008509922.1

4. N-acetyl-g-glutamyl-phosphate reductase (AGPR), EC 1.2.1.38
   N-Acetyl-L-glutamate 5-semialdehyde + NADP+ + Phosphate <-> N-Acetyl-L-glutamyl 5-phosphate + H+ + NADPH  (cytosol)
   Genes: WP_008511634.1

5. Acetylornithine transaminase (ACOTA), EC 2.6.1.11
   N2-Acetyl-L-ornithine + 2-Oxoglutarate <-> N-Acetyl-L-glutamate 5-semialdehyde + L-Glutamate  (cytosol)
   Genes: WP_008511632.1 or WP_085983335.1

6. N-acetylornithine deacetylase (NACODA)
   N-Acetyl-L-glutamate 5-semialdehyde + H2O -> Acetate + L-Glutamate 5-semialdehyde  (cytosol)
   Genes: WP_008509724.1

7. L-glutamate 5-semialdehyde dehydratase (spontaneous) (G5SADs)
   L-Glutamate 5-semialdehyde -> 1-Pyrroline-5-carboxylate + H+ + H2O  (cytosol)
   Genes: none (spontaneous)

8. 1-pyrroline-5-carboxylate dehydrogenase (P5CD), EC 1.5.1.12
   1-Pyrroline-5-carboxylate + 2 H2O + NAD+ -> L-Glutamate + H+ + NADH  (cytosol)
   Genes: WP_008509401.1 or WP_008511923.1 or WP_008512520.1

9. Glutamate 5-kinase (GLU5K), EC 2.7.2.11
   ATP + L-Glutamate -> ADP + L-Glutamate 5-phosphate  (cytosol)
   Genes: WP_008512310.1

10. Glutamate-5-semialdehyde dehydrogenase (G5SD), EC 1.2.1.41
   L-Glutamate 5-phosphate + H+ + NADPH -> L-Glutamate 5-semialdehyde + NADP+ + Phosphate  (cytosol)
   Genes: WP_008512312.1

11. Pyrroline-5-carboxylate reductase (P5CR), EC 1.5.1.2
   1-Pyrroline-5-carboxylate + 2 H+ + NADPH -> NADP+ + L-Proline  (cytosol)
   Genes: WP_008509920.1

12. Proline dehydrogenase (PROD2), EC 1.5.99.8
   FAD + L-Proline -> 1-Pyrroline-5-carboxylate + FADH2 + H+  (cytosol)
   Genes: WP_008511923.1 or WP_008512520.1

13. Pyrroline-5-carboxylate reductase(nadh) (P5CRx), EC 1.5.99.8
   1-Pyrroline-5-carboxylate + 2 H+ + NADH -> NAD+ + L-Proline  (cytosol)
   Genes: WP_008509920.1

14. Succinate-semialdehyde dehydrogenase (NAD) (SSALx), EC 1.2.1.24
   H2O + NAD+ + Succinic semialdehyde -> 2 H+ + NADH + Succinate  (cytosol)
   Genes: WP_008512520.1 or WP_008513139.1

15. Succinate-semialdehyde dehydrogenase (NADP) (SSALy), EC 1.2.1.79
   H2O + NADP+ + Succinic semialdehyde -> 2 H+ + NADPH + Succinate  (cytosol)
   Genes: WP_008512520.1 or WP_008513139.1

16. Acetylornithine deacetylase (ACODA), EC 3.5.1.16
   N2-Acetyl-L-ornithine + H2O -> Acetate + Ornithine  (cytosol)
   Genes: WP_008509724.1

17. Ornithine carbamoyltransferase (OCBT), EC 2.1.3.3
   Carbamoyl phosphate + Ornithine <-> L-Citrulline + H+ + Phosphate  (cytosol)
   Genes: WP_008511631.1

18. Argininosuccinate synthase (ARGSS), EC 6.3.4.5
   L-Aspartate + ATP + L-Citrulline -> AMP + N(omega)-(L-Arginino)succinate + H+ + Diphosphate  (cytosol)
   Genes: WP_008511636.1

19. Argininosuccinate lyase (ARGSL), EC 4.3.2.1
   N(omega)-(L-Arginino)succinate <-> L-Arginine + Fumarate  (cytosol)
   Genes: WP_008509719.1

20. Arginine decarboxylase (ARGDC), EC 4.1.1.19
   L-Arginine + H+ -> Agmatine + CO2  (cytosol)
   Genes: WP_008504280.1

21. Ornithine transaminase (ORNTA), EC 2.6.1.13
   2-Oxoglutarate + Ornithine -> L-Glutamate + L-Glutamate 5-semialdehyde  (cytosol)
   Genes: WP_085983335.1

22. Carbamoyl-phosphate synthase (glutamine-hydrolysing) (CBPS), EC 6.3.5.5
   2 ATP + L-Glutamine + H2O + Bicarbonate -> 2 ADP + Carbamoyl phosphate + L-Glutamate + 2 H+ + Phosphate  (cytosol)
   Genes: WP_008506783.1 or WP_008508590.1 or (WP_008506783.1 and WP_008508590.1)

23. Putrescine Transaminase (PTRCTA), EC 2.6.1.82
   2-Oxoglutarate + Putrescine -> 4-Aminobutanal + L-Glutamate  (cytosol)
   Genes: WP_008512192.1 or WP_085983335.1

24. Glutathionylspermidine amidase (GSPMDA), EC 3.5.1.-, 3.5.1.78
   Glutathionylspermidine + H2O -> Reduced glutathione + Spermidine  (cytosol)
   Genes: WP_008504138.1

25. Glutathionylspermidine synthetase (GSPMDS), EC 6.3.1.8, 6.3.1.9
   ATP + Reduced glutathione + Spermidine -> ADP + Glutathionylspermidine + H+ + Phosphate  (cytosol)
   Genes: WP_008504138.1

Genes: WP_008511297.1, WP_008512192.1, WP_008509922.1, WP_008509724.1, WP_008511632.1, WP_085983335.1, WP_008511634.1, WP_008504280.1, WP_008509719.1, WP_008511636.1, WP_008506783.1, WP_008508590.1, WP_008512312.1, WP_008512310.1, WP_008504138.1, WP_008511631.1, WP_008509401.1, WP_008511923.1, WP_008512520.1, WP_008509920.1, WP_008513139.1